# Cobalamin transport and metabolism - Stenotrophomonas indicatrix
KEGG pathway sinc04980
Organism: Stenotrophomonas indicatrix (Prokaryotes > Bacteria > other Gammaproteobacteria > Stenotrophomonas)
Derived from the reference map by orthology, which does not show that the pathway is active here.
Class: Organismal Systems > Digestive system

Interactions and regulation (reference wiring, genes placed by orthology)
- cobO activates Cob(II)alamin by binding.

Genes
- cobO (DAIF1_07330): cobalamin adenosyltransferase [K00798; EC 2.5.1.17]
- metH_1 (DAIF1_27130): methionine synthase [K00548; EC 2.1.1.13]
- metH_2 (DAIF1_27140): methionine synthase [K00548; EC 2.1.1.13]
